Pentose phosphate pathway in Kribbella jiaozuonensis

Class: Carbohydrate degradation. Proteins placed by automatic annotation (unreviewed entries).

Sub-pathway: D-glyceraldehyde 3-phosphate and beta-D-fructose 6-phosphate from D-ribose 5-phosphate and D-xylulose 5-phosphate (non-oxidative stage)
Step 2 of 3: transaldolase (EC 2.2.1.2). Genes: tal (FDA38_27465, A0A4U3LP96), tal (FDA38_16660, A0A4U3LX94)
  D-sedoheptulose 7-phosphate + D-glyceraldehyde 3-phosphate = D-erythrose 4-phosphate + beta-D-fructose 6-phosphate [RHEA:17053]

Sub-pathway: D-ribulose 5-phosphate from D-glucose 6-phosphate (oxidative stage)
Step 1 of 3: glucose-6-phosphate dehydrogenase (NADP(+)) (EC 1.1.1.49); glucose-6-phosphate dehydrogenase [NAD(P)(+)] (EC 1.1.1.363). Genes: zwf (FDA38_16650, A0A4U3LVZ7), zwf (FDA38_17530, A0A4U3LYX5), zwf (FDA38_40835, A0A4V5UVM3)
  D-glucose 6-phosphate + NADP(+) = 6-phospho-D-glucono-1,5-lactone + NADPH + H(+) [RHEA:15841]
Step 2 of 3: 6-phosphogluconolactonase (EC 3.1.1.31). Genes: pgl (FDA38_16640, A0A4U3LVQ3)
  6-phospho-D-glucono-1,5-lactone + H2O = 6-phospho-D-gluconate + H(+) [RHEA:12556]
Step 3 of 3: phosphogluconate dehydrogenase (NADP(+)-dependent, decarboxylating) (EC 1.1.1.44). Genes: gndA (FDA38_07525, A0A4U3M5H6)
  6-phospho-D-gluconate + NADP(+) = D-ribulose 5-phosphate + CO2 + NADPH [RHEA:10116]
